Pcarneum (Penicillium-GEMs): L-methionine biosynthesis I
Organism: Penicillium carneum
3 reactions and 3 genes.
The model file names no subsystems; reactions are grouped by the subsystem or pathway that their identifiers have in BiGG, VMH, KEGG or MetaCyc, so a group may be only a fragment of its pathway.

1. no name O-SUCCHOMOSERLYASE-ENZRXN (O-SUCCHOMOSERLYASE-RXN)
   L-cysteine + O-succinyl-L-homoserine <-> H+ + L-cystathionine + succinate  (CCO-CYTOSOL)
   Genes: PcarLCP05634S0024-3g00863

2. no name ENZRXN-22417 (RXN-15127)
   2-iminopropanoate + H2O + H+ -> ammonium + pyruvate  (CCO-CYTOSOL)
   Genes: PcarLCP05634S0381-2g06693

3. no name ENZRXN-703 (HOMOCYSMET-RXN)
   N5-methyl--tetrahydropteroyl tri-L-glutamate + L-homocysteine -> L-methionine + tetrahydropteroyl tri-L-glutamate  (CCO-CYTOSOL)
   Genes: PcarLCP05634S0650-1g08868